L-valine biosynthesis in Kribbella amoyensis

Class: Amino-acid biosynthesis. Proteins placed by automatic annotation (unreviewed entries).

Sub-pathway: L-valine from pyruvate
Step 1 of 4: acetolactate synthase (EC 2.2.1.6). Genes: FB561_6821 (A0A561B948), FB561_6820 (A0A561B9J0)
  2 pyruvate + H(+) = (2S)-2-acetolactate + CO2 [RHEA:25249]
Step 2 of 4: ketol-acid reductoisomerase (NADP(+)) (EC 1.1.1.86); ketol-acid reductoisomerase [NAD(P)(+)] (EC 1.1.1.383). Genes: ilvC (FB561_6822, A0A561B8V2)
  (2R)-2,3-dihydroxy-3-methylbutanoate + NADP(+) = (2S)-2-acetolactate + NADPH + H(+) [RHEA:22068]
  (2R,3R)-2,3-dihydroxy-3-methylpentanoate + NADP(+) = (S)-2-ethyl-2-hydroxy-3-oxobutanoate + NADPH + H(+) [RHEA:13493]
Step 3 of 4: dihydroxy-acid dehydratase (EC 4.2.1.9). Genes: ilvD (FB561_4680, A0A561BXC7)
  (2R)-2,3-dihydroxy-3-methylbutanoate = 3-methyl-2-oxobutanoate + H2O [RHEA:24809]
  (2R,3R)-2,3-dihydroxy-3-methylpentanoate = (S)-3-methyl-2-oxopentanoate + H2O [RHEA:27694]
Step 3 of 4: dihydroxy-acid dehydratase (EC 4.2.1.9). Genes: ilvD (FB561_6819, A0A561B8U1)
  (2R,3R)-2,3-dihydroxy-3-methylpentanoate = (S)-3-methyl-2-oxopentanoate + H2O [RHEA:27694]
  (2R)-2,3-dihydroxy-3-methylbutanoate = 3-methyl-2-oxobutanoate + H2O [RHEA:24809]
Step 4 of 4: branched-chain-amino-acid transaminase (EC 2.6.1.42). Genes: FB561_6829 (A0A561B8V0)
  L-leucine + 2-oxoglutarate = 4-methyl-2-oxopentanoate + L-glutamate [RHEA:18321]
  L-valine + 2-oxoglutarate = 3-methyl-2-oxobutanoate + L-glutamate [RHEA:24813]
  L-isoleucine + 2-oxoglutarate = (S)-3-methyl-2-oxopentanoate + L-glutamate [RHEA:24801]
Step 4 of 4: branched-chain-amino-acid transaminase (EC 2.6.1.42). Genes: FB561_6287 (A0A561B7P4)
  L-isoleucine + 2-oxoglutarate = (S)-3-methyl-2-oxopentanoate + L-glutamate [RHEA:24801]
  L-valine + 2-oxoglutarate = 3-methyl-2-oxobutanoate + L-glutamate [RHEA:24813]
  L-leucine + 2-oxoglutarate = 4-methyl-2-oxopentanoate + L-glutamate [RHEA:18321]
